Organism: Brassica rapa. Proteins placed by automatic annotation (unreviewed entries).

Sub-pathway: 5-amino-6-(D-ribitylamino)uracil from GTP
Step 1 of 4: GTP cyclohydrolase II (EC 3.5.4.25). Genes: Bra020293 (M4DUV0), Bra024283 (M4E679), Bra037772 (M4F9K9), BRAPAZ1V2_A09P09040.2 (A0A3P5YB95), BRAPAZ1V2_A06P38120.2 (A0A3P5Z315), BRAPAZ1V2_A02P11620.2 (A0A3P6AM49)
  GTP + 4 H2O = 2,5-diamino-6-hydroxy-4-(5-phosphoribosylamino)-pyrimidine + formate + 2 phosphate + 3 H(+) [RHEA:23704]
Step 3 of 4: 5-amino-6-(5-phosphoribosylamino)uracil reductase (EC 1.1.1.193). Genes: Bra018153 (M4DNR6), BRAPAZ1V2_A06P21340.2 (A0A3P5Z061)
  5-amino-6-(5-phospho-D-ribitylamino)uracil + NADP(+) = 5-amino-6-(5-phospho-D-ribosylamino)uracil + NADPH + H(+) [RHEA:17845]
  5-amino-6-(5-phospho-D-ribosylamino)uracil + H2O = 5,6-diaminouracil + D-ribose 5-phosphate [RHEA:55020]
  2,5-diamino-6-hydroxy-4-(5-phosphoribosylamino)-pyrimidine + H2O = 2,5,6-triamino-4-hydroxypyrimidine + D-ribose 5-phosphate [RHEA:23436]

Sub-pathway: riboflavin from 2-hydroxy-3-oxobutyl phosphate and 5-amino-6-(D-ribitylamino)uracil
Step 1 of 2: 6,7-dimethyl-8-ribityllumazine synthase (EC 2.5.1.78). Genes: Bra000339 (M4C811), Bra037670 (M4F9A7), BRAPAZ1V2_A09P27410.2 (A0A8D9FZ14), BRAPAZ1V2_A03P24470.2 (A0A8D9GID5), BRAPAZ1V2_A04P34510.2 (A0A8D9HYZ1)
  (2S)-2-hydroxy-3-oxobutyl phosphate + 5-amino-6-(D-ribitylamino)uracil = 6,7-dimethyl-8-(1-D-ribityl)lumazine + phosphate + 2 H2O + H(+) [RHEA:26152]

Not placed at a step:
Other members. Genes: Bra020877 (M4DWI3), Bra030343 (M4ENH3), Bra038522 (M4FBQ6), Bra038793 (M4FCH4), BRAPAZ1V2_A03P53120.2 (A0A3P6A7B9), BRAPAZ1V2_A08P17330.2 (A0A3P6BPB4), BRAPAZ1V2_A09P70110.2 (A0A8D9D243), BRAPAZ1V2_A01P07070.2 (A0A8D9LTW7)

Pathway: riboflavin biosynthesis (cofactor biosynthesis) in Brassica rapa.
